Carnitine synthesis

Organism: Drosophila melanogaster
Source: Reactome R-DME-71262; GO: carnitine biosynthetic process (GO:0045329)

Inferred computationally, by protein orthology, from the curated human pathway; names of forms and residue numbers follow that pathway's proteins.

Parent pathway: Amino acid and derivative metabolism

Evidence (PubMed): 6770910, 11802770, 9706223, 6361812

Steps (the source gives no order):

Step 1. SHMT1 tetramer cleaves HTMLYS to yield TEABL and Gly
Inputs: HTMLYS
Outputs: L-glycine + TEABL
Location: cytosol
Catalysed by: SHMT1 tetramer, aldehyde-lyase activity (active unit: Shmt {N6-pyridoxal phosphate-L-lysine at 257}) (EC 4.1.2)
Where:
  HTMLYS = (3S)-3-hydroxy-N(6),N(6),N(6)-trimethyl-L-lysine(1+)
  L-glycine = glycine zwitterion
  TEABL = 4-trimethylammoniobutanal
  SHMT1 tetramer = complex of 4 Shmt {N6-pyridoxal phosphate-L-lysine at 257}
Evidence (PubMed): 11802770, 3110140, 6795186

Step 2. BBOX1:AscH-:Fe2+ dimer dioxygenates TEABT and 2OG to form CAR and SUCCA
Inputs: O2 + TEABT + 2OG
Outputs: CAR + CO2 + SUCCA
Location: cytosol
Catalysed by: BBOX1:AscH-:Fe2+ dimer, gamma-butyrobetaine dioxygenase activity (active unit: BBOX1 (CG5321)) (EC 1.14.11.1)
Where:
  TEABT = 4-(trimethylammonio)butanoate
  2OG = 2-oxoglutarate(2-)
  CAR = (R)-carnitine
  SUCCA = succinate(2-)
  BBOX1:AscH-:Fe2+ dimer = complex of 2 BBOX1:AscH-:Fe2+
  BBOX1:AscH-:Fe2+ = complex of BBOX1 (CG5321), AscH-, Fe2+
  AscH- = L-ascorbate
Evidence (PubMed): 20599753, 9753662, 6497835

Step 3. TMLHE dimer dioxygenates TMLYS and 2OG to form HTMLYS and SUCCA
Inputs: O2 + 2OG + TMLYS
Outputs: SUCCA + HTMLYS + CO2
Location: mitochondrial matrix
Catalysed by: TMLHE:AscH-:Fe2+ dimer, trimethyllysine dioxygenase activity (active unit: Tmlh) (EC 1.14.11.8)
Where:
  TMLYS = N(6),N(6),N(6)-trimethyl-L-lysine zwitterion
  TMLHE:AscH-:Fe2+ dimer = complex of 2 TMLHE:AscH-:Fe2+
  TMLHE:AscH-:Fe2+ = complex of Tmlh, AscH-, Fe2+
Evidence (PubMed): 11431483, 15754339

Members (3): CG5321, Shmt, Tmlh